CTP biosynthesis via salvage pathway in Danionella cerebrum

Class: Pyrimidine metabolism. Proteins placed by automatic annotation (unreviewed entries).

Sub-pathway: CTP from cytidine
Step 1 of 3: uridine/cytidine kinase (EC 2.7.1.48). Genes: DNTS_004682 (A0A553QYM4), DNTS_028493 (A0A553R7J0), DNTS_018278 (A0A553RK66)
  uridine + ATP = UMP + ADP + H(+) [RHEA:16825]
  cytidine + ATP = CMP + ADP + H(+) [RHEA:24674]
Step 1 of 3: uridine/cytidine kinase (EC 2.7.1.48). Genes: DNTS_035147 (A0A553N614), DNTS_028493 (A0A553R7K1), DNTS_018278 (A0A553RK75)
  cytidine + ATP = CMP + ADP + H(+) [RHEA:24674]
  uridine + ATP = UMP + ADP + H(+) [RHEA:16825]

Not placed at a step:
Other members. Genes: DNTS_004679 (A0A553QYJ9), DNTS_028824 (A0A553RKS0)
